Macrococcoides canis SD607
==========================

Carbohydrate-active enzymes of this genome, by CAZy family (locus or protein name [GenBank protein]).
Taxonomy ID: 1855823
Lineage: cellular organisms; Bacteria; Bacillati; Bacillota; Bacilli; Caryophanales; Staphylococcaceae; Macrococcoides
Glycoside Hydrolases (GH) in 12 proteins; GlycosylTransferases (GT) in 20 proteins; Carbohydrate-Binding Modules (CBM) in 7 proteins

GH3
  GTN31_07590 (NagZ) (fragment) [QIH76221.1]
GH13
  GTN31_01040 [QIH74929.1]
  GTN31_11880 (TreC) [QIH77007.1]
  GTN31_02175 [QIH75154.1]
GH73
  GTN31_08470 [QIH76396.1]
  GTN31_04165 [QIH75540.1]
GHnc
  GTN31_04905 [QIH75688.1]
  GTN31_03880 [QIH75483.1]
GT2
  GTN31_05145 [QIH75736.1]
  GTN31_04195 [QIH75546.1]
  GTN31_04265 [QIH75560.1]
  GTN31_04240 (fragment) [QIH75555.1]
GT4
  GTN31_06310 (BshA) [QIH75968.1]
  GTN31_04200 [QIH75547.1]
  GTN31_04215 [QIH75550.1]
  GTN31_10985 (GtfA) [QIH76848.1]
  GTN31_10960 (GtfA) [QIH76843.1]
GT5
  GTN31_04875 [QIH75682.1]
GT8
  GTN31_10980 (GtfB) [QIH76847.1]
  GTN31_10955 (GtfB) (fragment) [QIH76842.1]
GT28
  GTN31_06110 [QIH75929.1]
  GTN31_04085 [QIH75524.1]
GT35
  GTN31_04880 (GlgP) [QIH75683.1]
GT51
  GTN31_09615 [QIH76583.1]
  GTN31_06270 [QIH75960.1]
  GTN31_08160 [QIH76334.1]
GT119
  GTN31_04590 [QIH75625.1]
  GTN31_10600 [QIH76771.1]
CBM48+GH13
  GTN31_04860 (GlgB) [QIH75679.1]
  GTN31_04855 (PulA) [QIH75678.1]
CBM50
  GTN31_06450 [QIH75996.1]
CBM50+CBM50
  GTN31_03390 [QIH75386.1]
CBM50+CBM50+CBM50
  GTN31_11065 [QIH76864.1]
CBM50+CBM50+GHnc
  GTN31_10645 [QIH76780.1]
  GTN31_10640 [QIH76779.1]